A KEGG organism pathway
Organism: Phaeobacter gallaeciensis DSM 26640 (Prokaryotes > Bacteria > Alphaproteobacteria > Phaeobacter)
The steps and any description are KEGG's general ones. This genome's genes are matched to them by orthology.

Reactions:
* Geranylgeranyl diphosphate => Prephytoene diphosphate. 2 Geranylgeranyl diphosphate <=> Diphosphate + Prephytoene diphosphate (R02065, EC 2.5.1.32). Catalysed by 15-cis-phytoene synthase: Gal_01697.
* Prephytoene diphosphate => 15-cis-Phytoene. Prephytoene diphosphate <=> Diphosphate + 15-cis-Phytoene (R04218, EC 2.5.1.32). Catalysed by 15-cis-phytoene synthase: Gal_01697.
* Prephytoene diphosphate => 15-cis-Phytoene. Prephytoene diphosphate <=> all-trans-Phytoene + Diphosphate (R07270, EC 2.5.1.32). Catalysed by 15-cis-phytoene synthase: Gal_01697.

Compounds on the reference map, across all species:
Geranylgeranyl diphosphate; trans,trans-Farnesyl diphosphate; beta-Carotene; Prephytoene diphosphate; Presqualene diphosphate; all-trans-Phytoene; all-trans-Phytofluene; 15-cis-Phytoene; all-trans-zeta-Carotene; all-trans-Neurosporene; Lycopene; alpha-Carotene; beta-Zeacarotene; gamma-Carotene; Abscisate; Zeaxanthin; Antheraxanthin; Astaxanthin; Canthaxanthin; Capsanthin; Capsorubin; delta-Carotene; Zeinoxanthin; beta-Cryptoxanthin; Echinenone; Lutein; Neoxanthin; Neurosporaxanthin; Torulene; Violaxanthin; Strigol; Phaseic acid; 9'-cis-Neoxanthin; 9-cis-Violaxanthin; Xanthoxin; Xanthoxic acid; Abscisic aldehyde; Abscisic alcohol; 8'-Hydroxyabscisate; 9,9'-dicis-zeta-Carotene; 7,9,7',9'-tetracis-Lycopene; 1'-Hydroxy-gamma-carotene; 1'-Hydroxytorulene; 1'-Hydroxy-gamma-carotene glucoside; 1'-Hydroxy-gamma-carotene glucoside ester; 3,4-Dehydrolycopene; 3,4-Dehydrorhodopin; Anhydrorhodovibrin; Rhodovibrin; Hydroxyspirilloxanthin; Spirilloxanthin; 2-Ketospirilloxanthin; 2,2'-Diketospirilloxanthin; 3,4-Dihydroanhydrorhodovibrin; 3',4'-Dihydrorhodovibrin; 3,4,3',4'-Tetrahydrospirilloxanthin; Chloroxanthin; 3,4-Dihydrospheroidene; Demethylspheroidene; Spheroidene; Hydroxyspheroidene; Spheroidenone; Hydroxyspheroidenone; Chlorobactene; Hydroxychlorobactene; Hydroxychlorobactene glucoside; Hydroxychlorobactene glucoside ester; (2'S)-Deoxymyxol 2'-(2,4-di-O-methyl-alpha-L-fucoside); (3R,2'S)-Myxol 2'-(2,4-di-O-methyl-alpha-L-fucoside); (2'S)-Deoxymyxol 2'-alpha-L-fucoside; (3R,2'S)-Myxol 2'-alpha-L-fucoside; (3S,2'S)-4-Ketomyxol 2'-alpha-L-fucoside; Isorenieratene; 3'-Hydroxyechinenone; 3-Hydroxyechinenone; Phoenicoxanthin; Adonixanthin; Zeaxanthin diglucoside; Abscisic acid glucose ester; Dihydrophaseic acid; alpha-Cryptoxanthin; Thermocryptoxanthin; Thermozeaxanthin; Thermobiszeaxanthin; 4,4'-Diapophytoene; 4,4'-Diaponeurosporene; 4,4'-Diaponeurosporenic acid; Glucosyl-4,4'-diaponeurosporenoate; Staphyloxanthin; Rhodopinal; Rhodopinal glucoside; (2S,2'S)-Oscillol; (2S,2'S)-Oscillol 2,2'-di(alpha-L-fucoside); epsilon-Carotene; R.g.-Keto I; R.g.-Keto III; Thiothece-474; Okenone; Caloxanthin; Nostoxanthin; 7,8-Dihydro-beta-carotene; beta-Isorenieratene; Astaxanthin diester; Strigolactone ABC-rings; 5-Deoxystrigol; 7,9,9'-tricis-Neurosporene; 9,15,9'-tricis-zeta-Carotene; 15,9'-dicis-Phytofluene; 1-Hydroxy-1,2-dihydrolycopene; 4,4'-Diapolycopene; 4,4'-Diapolycopenedial; 4'-Apo-beta,psi-caroten-4'-al; 9-cis-beta-Carotene; 9-cis-10'-Apo-beta-carotenal; Carlactone; 4,4'-Diapolycopene-4,4'-dioate; Dihydroisopentenyldehydrorhodopin; Isopentenyldehydrorhodopin; Dihydrobisanhydrobacterioruberin; 1'-Hydroxy-1',2'-dihydro-beta,psi-caroten-4'-one; Bisanhydrobacterioruberin; Monoanhydrobacterioruberin; Bacterioruberin

Name of this pathway: Carotenoid biosynthesis - Phaeobacter gallaeciensis DSM 26640
KEGG pathway pgd00906
Class: Metabolism > Metabolism of terpenoids and polyketides

Related pathways:
* Terpenoid backbone biosynthesis
